A KEGG organism pathway
Organism: Acidaminococcus fermentans (Prokaryotes > Bacteria > other Bacillota > Acidaminococcus)
Derived from the reference map by orthology, which does not show that the pathway is active here.

## Genes
Acfer_1620: transcription-repair coupling factor [K03723; EC 5.6.2.4]
Acfer_0683: ABC transporter related protein [K03701]
Acfer_0516: excinuclease ABC, A subunit [K03701]
Acfer_0515: excinuclease ABC, B subunit [K03702]
Acfer_0517: excinuclease ABC, C subunit [K03703]
Acfer_0614: ATP-dependent DNA helicase PcrA [K03657; EC 5.6.2.4]
Acfer_0615: DNA ligase, NAD-dependent [K01972; EC 6.5.1.2]

Name of this pathway: Nucleotide excision repair - Acidaminococcus fermentans
KEGG pathway afn03420
Class: Genetic Information Processing > Replication and repair
